Organism: Planococcus citreus. Proteins placed by automatic annotation (unreviewed entries).

Sub-pathway: adenosylcobalamin from cob(II)yrinate a,c-diamide
Step 2 of 7: corrinoid adenosyltransferase (EC 2.5.1.17). Genes: DFR62_1027 (A0A497YRA7)
  2 cob(II)yrinate a,c diamide + reduced [electron-transfer flavoprotein] + 2 ATP = 2 adenosylcob(III)yrinate a,c-diamide + 2 triphosphate + oxidized [electron-transfer flavoprotein] + 3 H(+) [RHEA:11528]
  2 cob(II)alamin + reduced [electron-transfer flavoprotein] + 2 ATP = 2 adenosylcob(III)alamin + 2 triphosphate + oxidized [electron-transfer flavoprotein] + 3 H(+) [RHEA:28671]
Step 2 of 7: corrinoid adenosyltransferase (EC 2.5.1.17). Genes: DFR62_3195 (A0A497YD36)
  2 cob(II)alamin + reduced [electron-transfer flavoprotein] + 2 ATP = 2 adenosylcob(III)alamin + 2 triphosphate + oxidized [electron-transfer flavoprotein] + 3 H(+) [RHEA:28671]
  2 cob(II)yrinate a,c diamide + reduced [electron-transfer flavoprotein] + 2 ATP = 2 adenosylcob(III)yrinate a,c-diamide + 2 triphosphate + oxidized [electron-transfer flavoprotein] + 3 H(+) [RHEA:11528]
Step 5 of 7: adenosylcobinamide-phosphate guanylyltransferase (EC 2.7.7.62); adenosylcobinamide kinase (EC 2.7.1.156). Genes: DFR62_1031 (A0A497YIJ8)
  adenosylcob(III)inamide phosphate + GTP + H(+) = adenosylcob(III)inamide-GDP + diphosphate [RHEA:22712]
  adenosylcob(III)inamide + GTP = adenosylcob(III)inamide phosphate + GDP + H(+) [RHEA:15765]
  adenosylcob(III)inamide + ATP = adenosylcob(III)inamide phosphate + ADP + H(+) [RHEA:15769]
Step 7 of 7: adenosylcobinamide-GDP ribazoletransferase (EC 2.7.8.26). Genes: cobS (DFR62_1030, A0A497YIL4)
  alpha-ribazole 5'-phosphate + adenosylcob(III)inamide-GDP = adenosylcob(III)alamin 5'-phosphate + GMP + H(+) [RHEA:23560]
  alpha-ribazole + adenosylcob(III)inamide-GDP = adenosylcob(III)alamin + GMP + H(+) [RHEA:16049]

Not placed at a step:
Other members. Genes: cobD (DFR62_1033, A0A497YJT5), DFR62_1028 (A0A497YVE7)

Pathway: adenosylcobalamin biosynthesis (cofactor biosynthesis) in Planococcus citreus.
